One subsystem of EMBL GEMs Prochlorococcus marinus str MIT 9211 MIT9211, a genome-scale metabolic model of Prochlorococcus marinus str MIT 9211 MIT9211: 44 reactions and 12 genes.
The model file names no subsystems; reactions are grouped by the subsystem or pathway that their identifiers have in BiGG, VMH, KEGG or MetaCyc, so a group may be only a fragment of its pathway.

reaction | equation | compartment | EC | gene rule | PMID
1,2 diacylglycerol transport via flipping (periplasm to cytoplasm, n-C14:0) | 1,2-Diacyl-sn-glycerol (ditetradecanoyl, n-C14:0) [periplasm] → 1,2-Diacyl-sn-glycerol (ditetradecanoyl, n-C14:0) [cytosol] | several | - | - | -
2-Acyl-sn-glycero-3-phosphatidate (n-C12:0) transporter via facilitated diffusion (periplasm) | 2-dodecanoyl-sn-glycerol 3-phosphate [periplasm] → 2-dodecanoyl-sn-glycerol 3-phosphate [cytosol] | several | - | - | -
2-Acyl-sn-glycero-3-phosphatidate (n-C14:0) transporter via facilitated diffusion (periplasm) | 2-tetradecanoyl-sn-glycerol 3-phosphate [periplasm] → 2-tetradecanoyl-sn-glycerol 3-phosphate [cytosol] | several | - | - | -
2-Acyl-sn-glycero-3-phosphatidate (n-C14:1) transporter via facilitated diffusion (periplasm) | 2-tetradec-7-enoyl-sn-glycerol 3-phosphate [periplasm] → 2-tetradec-7-enoyl-sn-glycerol 3-phosphate [cytosol] | several | - | - | -
2-Acyl-sn-glycero-3-phosphatidate (n-C16:0) transporter via facilitated diffusion (periplasm) | 2-hexadecanoyl-sn-glycerol 3-phosphate [periplasm] → 2-hexadecanoyl-sn-glycerol 3-phosphate [cytosol] | several | - | - | -
2-Acyl-sn-glycero-3-phosphatidate (n-C16:1) transporter via facilitated diffusion (periplasm) | 2-hexadec-9-enoyl-sn-glycerol 3-phosphate [periplasm] → 2-hexadec-9-enoyl-sn-glycerol 3-phosphate [cytosol] | several | - | - | -
2-Acyl-sn-glycero-3-phosphatidate (n-C18:0) transporter via facilitated diffusion (periplasm) | 2-octadecanoyl-sn-glycerol 3-phosphate [periplasm] → 2-octadecanoyl-sn-glycerol 3-phosphate [cytosol] | several | - | - | -
2-Acyl-sn-glycero-3-phosphatidate (n-C18:1) transporter via facilitated diffusion (periplasm) | 2-octadec-11-enoyl-sn-glycerol 3-phosphate [periplasm] → 2-octadec-11-enoyl-sn-glycerol 3-phosphate [cytosol] | several | - | - | -
2-Acyl-sn-glycero-3-phosphoethanolamine (n-C12:0) transporter via facilitated diffusion (periplasm) | 2-Acyl-sn-glycero-3-phosphoethanolamine (n-C12:0) [periplasm] → 2-Acyl-sn-glycero-3-phosphoethanolamine (n-C12:0) [cytosol] | several | - | - | -
2-Acyl-sn-glycero-3-phosphoethanolamine (n-C14:0) transporter via facilitated diffusion (periplasm) | 2-Acyl-sn-glycero-3-phosphoethanolamine (n-C14:0) [periplasm] → 2-Acyl-sn-glycero-3-phosphoethanolamine (n-C14:0) [cytosol] | several | - | - | -
2-Acyl-sn-glycero-3-phosphoethanolamine (n-C16:0) transporter via facilitated diffusion (periplasm) | 2-Acyl-sn-glycero-3-phosphoethanolamine (n-C16:0) [periplasm] → 2-Acyl-sn-glycero-3-phosphoethanolamine (n-C16:0) [cytosol] | several | - | - | -
2-Acyl-sn-glycero-3-phosphoethanolamine (n-C16:1) transporter via facilitated diffusion (periplasm) | 2-Acyl-sn-glycero-3-phosphoethanolamine (n-C16:1) [periplasm] → 2-Acyl-sn-glycero-3-phosphoethanolamine (n-C16:1) [cytosol] | several | - | - | -
2-Acyl-sn-glycero-3-phosphoethanolamine (n-C18:1) transporter via facilitated diffusion (periplasm) | 2-Acyl-sn-glycero-3-phosphoethanolamine (n-C18:1) [periplasm] → 2-Acyl-sn-glycero-3-phosphoethanolamine (n-C18:1) [cytosol] | several | - | - | -
2-Acyl-sn-glycero-3-phosphoglycerol (n-C16:0) transporter via facilitated diffusion (periplasm) | 2-Acyl-sn-glycero-3-phosphoglycerol (n-C16:0) [periplasm] → 2-Acyl-sn-glycero-3-phosphoglycerol (n-C16:0) [cytosol] | several | - | - | -
4 hydroxyphenylacetate transport in via proton symport periplasm | H+ [periplasm] + 4-Hydroxyphenylacetate [periplasm] → H+ [cytosol] + 4-Hydroxyphenylacetate [cytosol] | several | - | - | -
Acetate reversible transport via proton symport (periplasm) | Acetate [periplasm] + H+ [periplasm] ⇌ Acetate [cytosol] + H+ [cytosol] | several | - | - | -
Na+/Acetate symport (periplasm) | Acetate [periplasm] + Sodium [periplasm] ⇌ Acetate [cytosol] + Sodium [cytosol] | several | - | WP_012196154.1 | -
Calcium transport via ABC system (periplasm) | ATP [cytosol] + Calcium [cytosol] + H2O [cytosol] → ADP [cytosol] + H+ [cytosol] + Phosphate [cytosol] + Calcium [periplasm] | several | 3.6.3.8 | - | -
Copper transport via ABC system (periplasm) | ATP [cytosol] + H2O [cytosol] + Cu2+ [periplasm] → ADP [cytosol] + Cu2+ [cytosol] + H+ [cytosol] + Phosphate [cytosol] | several | 3.6.3.4 | WP_012194701.1 | -
D-arabinose transport via proton antiport (periplasm) | H+ [periplasm] + D Arabinose [cytosol] → H+ [cytosol] + D Arabinose [periplasm] | several | - | - | -
D-galactose transport via ABC system (periplasm) | ATP [cytosol] + H2O [cytosol] + D-Galactose [periplasm] → ADP [cytosol] + D-Galactose [cytosol] + H+ [cytosol] + Phosphate [cytosol] | several | 3.6.3.17 | - | -
Glycolate transport via sodium symport (periplasm) | Glycolate [periplasm] + Sodium [periplasm] → Glycolate [cytosol] + Sodium [cytosol] | several | - | WP_012196154.1 | -
Glycerol transport via channel (periplasm) | Glycerol [cytosol] ⇌ Glycerol [periplasm] | several | - | none (spontaneous) | -
Bicarbonate transport (Na/HCO3 cotransport periplasme) | Sodium [periplasm] + Bicarbonate [periplasm] → Bicarbonate [cytosol] + Sodium [cytosol] | several | - | WP_041391345.1 | -
H2O transport via diffusion (periplasm) | H2O [periplasm] ⇌ H2O [cytosol] | several | - | none (spontaneous) | -
Melibiose transport in via symport (periplasm) | H+ [periplasm] + Melibiose [periplasm] → H+ [cytosol] + Melibiose [cytosol] | several | - | WP_041391579.1 | -
Manganese (Mn+2) transport in via proton symport (periplasm) | H+ [periplasm] + Mn2+ [periplasm] → H+ [cytosol] + Mn2+ [cytosol] | several | - | WP_012195599.1 and WP_012195600.1 and WP_012195601.1 | -
Phosphatidate transport via ABC system (n-C12:0, periplasm) | ATP [cytosol] + H2O [cytosol] + 1,2-didodecanoyl-sn-glycerol 3-phosphate [cytosol] → ADP [cytosol] + H+ [cytosol] + Phosphate [cytosol] + 1,2-didodecanoyl-sn-glycerol 3-phosphate [periplasm] | several | - | WP_012195492.1 or WP_012195639.1 | -
Phosphatidate transport via ABC system (n-C14:0, periplasm) | ATP [cytosol] + H2O [cytosol] + 1,2-ditetradecanoyl-sn-glycerol 3-phosphate [cytosol] → ADP [cytosol] + H+ [cytosol] + Phosphate [cytosol] + 1,2-ditetradecanoyl-sn-glycerol 3-phosphate [periplasm] | several | - | WP_012195492.1 or WP_012195639.1 | -
Phosphatidate transport via ABC system (n-C14:1, periplasm) | ATP [cytosol] + H2O [cytosol] + 1,2-ditetradec-7-enoyl-sn-glycerol 3-phosphate [cytosol] → ADP [cytosol] + H+ [cytosol] + Phosphate [cytosol] + 1,2-ditetradec-7-enoyl-sn-glycerol 3-phosphate [periplasm] | several | - | WP_012195492.1 or WP_012195639.1 | -
Phosphatidate transport via ABC system (n-C16:0, periplasm) | ATP [cytosol] + H2O [cytosol] + 1,2-dihexadecanoyl-sn-glycerol 3-phosphate [cytosol] → ADP [cytosol] + H+ [cytosol] + Phosphate [cytosol] + 1,2-dihexadecanoyl-sn-glycerol 3-phosphate [periplasm] | several | - | WP_012195492.1 or WP_012195639.1 | -
Phosphatidate transport via ABC system (n-C16:1, periplasm) | ATP [cytosol] + H2O [cytosol] + 1,2-dihexadec-9-enoyl-sn-glycerol 3-phosphate [cytosol] → ADP [cytosol] + H+ [cytosol] + Phosphate [cytosol] + 1,2-dihexadec-9-enoyl-sn-glycerol 3-phosphate [periplasm] | several | - | WP_012195492.1 or WP_012195639.1 | -
Phosphatidate transport via ABC system (n-C18:1, periplasm) | ATP [cytosol] + H2O [cytosol] + 1,2-dioctadec-11-enoyl-sn-glycerol 3-phosphate [cytosol] → ADP [cytosol] + H+ [cytosol] + Phosphate [cytosol] + 1,2-dioctadec-11-enoyl-sn-glycerol 3-phosphate [periplasm] | several | - | WP_012195492.1 or WP_012195639.1 | -
Phosphatidylethanolamine transport via ABC system (n-C12:0, periplasm) | ATP [cytosol] + H2O [cytosol] + Phosphatidylethanolamine (didodecanoyl, n-C12:0) [cytosol] → ADP [cytosol] + H+ [cytosol] + Phosphate [cytosol] + Phosphatidylethanolamine (didodecanoyl, n-C12:0) [periplasm] | several | - | WP_012195243.1 or WP_012195492.1 or WP_012195639.1 | -
Phosphatidylethanolamine transport via ABC system (n-C14:0, periplasm) | ATP [cytosol] + H2O [cytosol] + Phosphatidylethanolamine (ditetradecanoyl, n-C14:0) [cytosol] → ADP [cytosol] + H+ [cytosol] + Phosphate [cytosol] + Phosphatidylethanolamine (ditetradecanoyl, n-C14:0) [periplasm] | several | - | WP_012195492.1 or WP_012195639.1 | -
Phosphatidylethanolamine transport via ABC system (n-C16:0, periplasm) | ATP [cytosol] + H2O [cytosol] + Phosphatidylethanolamine (dihexadecanoyl, n-C16:0) [cytosol] → ADP [cytosol] + H+ [cytosol] + Phosphate [cytosol] + Phosphatidylethanolamine (dihexadecanoyl, n-C16:0) [periplasm] | several | - | WP_012195243.1 or WP_012195492.1 or WP_012195639.1 | -
Phosphatidylethanolamine transport via ABC system (n-C16:1, periplasm) | ATP [cytosol] + H2O [cytosol] + Phosphatidylethanolamine (dihexadec-9enoyl, n-C16:1) [cytosol] → ADP [cytosol] + H+ [cytosol] + Phosphate [cytosol] + Phosphatidylethanolamine (dihexadec-9enoyl, n-C16:1) [periplasm] | several | - | WP_012195243.1 or WP_012195492.1 or WP_012195639.1 | -
Phosphatidylethanolamine transport via ABC system (n-C18:1, periplasm) | ATP [cytosol] + H2O [cytosol] + Phosphatidylethanolamine (dioctadec-11-enoyl, n-C18:1) [cytosol] → ADP [cytosol] + H+ [cytosol] + Phosphate [cytosol] + Phosphatidylethanolamine (dioctadec-11-enoyl, n-C18:1) [periplasm] | several | - | WP_012195243.1 or WP_012195492.1 or WP_012195639.1 | -
Phosphatidylglycerol transport via ABC system (n-C16:0, periplasm) | ATP [cytosol] + H2O [cytosol] + Phosphatidylglycerol (dihexadecanoyl, n-C16:0) [cytosol] → ADP [cytosol] + H+ [cytosol] + Phosphate [cytosol] + Phosphatidylglycerol (dihexadecanoyl, n-C16:0) [periplasm] | several | - | WP_012195492.1 or WP_012195639.1 | -
Phosphatidylglycerol transport via ABC system (n-C18:0, periplasm) | ATP [cytosol] + H2O [cytosol] + Phosphatidylglycerol (dioctadecanoyl, n-C18:0) [cytosol] → ADP [cytosol] + H+ [cytosol] + Phosphate [cytosol] + Phosphatidylglycerol (dioctadecanoyl, n-C18:0) [periplasm] | several | - | WP_012195492.1 or WP_012195639.1 | -
Phosphatidylglycerophosphate transport via ABC system (n-C18:0, periplasm) | ATP [cytosol] + H2O [cytosol] + Phosphatidylglycerophosphate (dioctadecanoyl, n-C18:0) [cytosol] → ADP [cytosol] + H+ [cytosol] + Phosphate [cytosol] + Phosphatidylglycerophosphate (dioctadecanoyl, n-C18:0) [periplasm] | several | - | WP_012195243.1 or WP_012195492.1 or WP_012195639.1 | -
D-ribose transport via ABC system (periplasm) | ATP [cytosol] + H2O [cytosol] + D-Ribose [periplasm] → ADP [cytosol] + H+ [cytosol] + Phosphate [cytosol] + D-Ribose [cytosol] | several | 3.6.3.17 | WP_012194656.1 | -
Glutathione export via ABC system (cytoplasm to periplasm) | ATP [cytosol] + Reduced glutathione [cytosol] + H2O [cytosol] → ADP [cytosol] + H+ [cytosol] + Phosphate [cytosol] + Reduced glutathione [periplasm] | several | - | WP_012195117.1 | -
Reduced glutathione via ABC system (periplasm) | ATP [cytosol] + H2O [cytosol] + Reduced glutathione [periplasm] → ADP [cytosol] + Reduced glutathione [cytosol] + H+ [cytosol] + Phosphate [cytosol] | several | - | - | -

Genes: WP_012196154.1, WP_012194701.1, WP_012195117.1, WP_041391345.1, WP_041391579.1, WP_012195599.1, WP_012195600.1, WP_012195601.1, WP_012195492.1, WP_012195639.1, WP_012195243.1, WP_012194656.1

Subsystem: Transport, Inner Membrane